L-homocysteine biosynthesis in Aspergillus tanneri

Class: Amino-acid biosynthesis. Proteins placed by automatic annotation (unreviewed entries).

Sub-pathway: L-homocysteine from S-adenosyl-L-homocysteine
Step 1 of 1: adenosylhomocysteinase (EC 3.13.2.1). Genes: EYZ11_005330 (A0A4S3JP48)
  S-adenosyl-L-homocysteine + H2O = L-homocysteine + adenosine [RHEA:21708]
